# Sobic.001G034300 targets

Organism: Sorghum bicolor
Source: PlantRegMap
Method: promoter motif matches that lie in conserved elements or pass the FunTFBS conservation filter

Targets with a functional binding site (FunTFBS) (51):
Sobic.007G114500, Sobic.009G246100, Sobic.003G195000, Sobic.008G191900, Sobic.009G079400, Sobic.003G283800, Sobic.002G344000, Sobic.002G351600, Sobic.002G216400, Sobic.003G287700, Sobic.003G005000, Sobic.001G104900, Sobic.001G021300, Sobic.004G130400, Sobic.005G003001, Sobic.003G240800, Sobic.006G188600, Sobic.003G097100, Sobic.001G014300, Sobic.004G318400, Sobic.001G323500, Sobic.008G105300, Sobic.002G103500, Sobic.010G217532, Sobic.005G198100,
Sobic.004G045632, Sobic.009G005750, Sobic.001G153200, Sobic.007G033100, Sobic.003G097200, Sobic.009G048800, Sobic.001G334600, Sobic.010G251100, Sobic.008G114700, Sobic.001G149600, Sobic.001G290500, Sobic.002G419550, Sobic.003G256200, Sobic.004G090200, Sobic.001G459100, Sobic.002G153100, Sobic.004G276500, Sobic.004G068750, Sobic.005G133166, Sobic.003G119266, Sobic.004G257800, Sobic.004G336200, Sobic.004G218400, Sobic.007G165701, Sobic.004G309600,
Sobic.006G183800

Targets with a motif in a conserved element (173):
Sobic.001G056000 Sobic.001G065100 Sobic.001G070000 Sobic.001G071400 Sobic.001G079900 Sobic.001G084100 Sobic.001G086050 Sobic.001G093400 Sobic.001G097900 Sobic.001G101900 Sobic.001G164500 Sobic.001G230400 Sobic.001G250750 Sobic.001G256500 Sobic.001G293633 Sobic.001G315300 Sobic.001G339100 Sobic.001G383300 Sobic.001G384800 Sobic.001G397600 Sobic.001G413500 Sobic.001G440900 Sobic.001G441000 Sobic.001G465700 Sobic.001G501000
Sobic.001G502700 Sobic.001G526500 Sobic.001G538425 Sobic.002G029600 Sobic.002G045800 Sobic.002G101400 Sobic.002G111100 Sobic.002G113900 Sobic.002G145500 Sobic.002G149900 Sobic.002G232600 Sobic.002G260800 Sobic.002G273000 Sobic.002G288000 Sobic.002G349500 Sobic.002G362200 Sobic.003G023300 Sobic.003G027000 Sobic.003G042000 Sobic.003G050700 Sobic.003G088800 Sobic.003G094900 Sobic.003G120600 Sobic.003G129900 Sobic.003G150500
Sobic.003G164200 Sobic.003G169300 Sobic.003G171950 Sobic.003G172000 Sobic.003G172800 Sobic.003G172850 Sobic.003G173200 Sobic.003G211200 Sobic.003G219600 Sobic.003G226500 Sobic.003G237800 Sobic.003G238100 Sobic.003G267100 Sobic.003G278666 Sobic.003G294400 Sobic.003G296100 Sobic.003G299500 Sobic.003G308400 Sobic.003G308700 Sobic.003G317300 Sobic.003G351900 Sobic.004G026300 Sobic.004G030200 Sobic.004G048000 Sobic.004G065000
Sobic.004G085400 Sobic.004G089450 Sobic.004G106700 Sobic.004G115100 Sobic.004G124500 Sobic.004G136200 Sobic.004G139900 Sobic.004G153700 Sobic.004G209300 Sobic.004G231400 Sobic.004G242900 Sobic.004G247100 Sobic.004G249000 Sobic.004G325600 Sobic.004G325700 Sobic.004G333700 Sobic.004G335500 Sobic.004G337850 Sobic.005G014500 Sobic.005G017400 Sobic.005G067800 Sobic.005G075200 Sobic.005G111600 Sobic.005G142600 Sobic.005G156400
Sobic.005G191700 Sobic.005G222500 Sobic.006G042200 Sobic.006G051900 Sobic.006G072501 Sobic.006G082500 Sobic.006G082600 Sobic.006G091100 Sobic.006G091900 Sobic.006G108400 Sobic.006G126800 Sobic.006G134100 Sobic.006G143400 Sobic.006G159400 Sobic.006G163401 Sobic.006G172200 Sobic.006G185200 Sobic.006G192200 Sobic.006G193500 Sobic.006G208200 Sobic.006G248500 Sobic.006G261650 Sobic.007G029100 Sobic.007G032500 Sobic.007G047450
Sobic.007G078600 Sobic.007G084650 Sobic.007G179266 Sobic.007G202540 Sobic.007G206100 Sobic.008G009700 Sobic.008G050500 Sobic.008G072800 Sobic.008G086100 Sobic.008G088400 Sobic.008G088842 Sobic.008G103400 Sobic.008G117600 Sobic.008G117900 Sobic.008G175900 Sobic.008G183900 Sobic.009G000400 Sobic.009G011050 Sobic.009G027550 Sobic.009G040700 Sobic.009G054600 Sobic.009G067000 Sobic.009G074800 Sobic.009G087360 Sobic.009G102600
Sobic.009G140700 Sobic.009G154300 Sobic.009G181700 Sobic.009G186800 Sobic.009G200700 Sobic.009G214700 Sobic.009G216800 Sobic.009G234300 Sobic.010G006300 Sobic.010G009466 Sobic.010G035300 Sobic.010G065800 Sobic.010G075900 Sobic.010G116100 Sobic.010G210050 Sobic.010G220700 Sobic.010G227000 Sobic.010G229200 Sobic.010G241200 Sobic.010G241500 Sobic.010G258000 Sobic.010G260300 Sobic.K001900
